Chlorocyclohexane and chlorobenzene degradation - Tunturiibacter gelidiferens
KEGG pathway tgi00361
Organism: Tunturiibacter gelidiferens (Prokaryotes > Bacteria > Acidobacteriota > Tunturiibacter)
Projected from a reference pathway through KEGG orthologs, so not all of it need apply to this organism.
Only part of this genome's gene assignments is listed here.
Class: Metabolism > Xenobiotics biodegradation and metabolism

[Reactions]
2,5-Dichloro-carboxymethylenebut-2-en-4-olide => 2,5-Dichloro-4-oxohex-2-enedioate. 2,5-Dichloro-carboxymethylenebut-2-en-4-olide + H2O <=> 2,5-Dichloro-4-oxohex-2-enedioate (R06835, EC 3.1.1.45). Catalysed by carboxymethylenebutenolidase: RBB81_11720, RBB81_16440.
cis-2-Chloro-4-carboxymethylenebut-2-en-1,4-olide => 2-Chloromaleylacetate. cis-2-Chloro-4-carboxymethylenebut-2-en-1,4-olide + H2O <=> 2-Chloromaleylacetate (R05511, EC 3.1.1.45). Catalysed by carboxymethylenebutenolidase: RBB81_11720, RBB81_16440.
trans-4-Carboxymethylenebut-2-en-4-olide => 2-Maleylacetate. trans-4-Carboxymethylenebut-2-en-4-olide + H2O <=> 2-Maleylacetate (R06838, EC 3.1.1.45). Catalysed by carboxymethylenebutenolidase: RBB81_11720, RBB81_16440.
cis-4-Carboxymethylenebut-2-en-4-olide => 2-Maleylacetate. cis-4-Carboxymethylenebut-2-en-4-olide + H2O <=> 2-Maleylacetate (R03893, EC 3.1.1.45). Catalysed by carboxymethylenebutenolidase: RBB81_11720, RBB81_16440.
Protoanemonin => cis-Acetylacrylate. Protoanemonin + H2O <=> cis-Acetylacrylate (R05510, EC 3.1.1.45). Catalysed by carboxymethylenebutenolidase: RBB81_11720, RBB81_16440.
2,3,5-Trichlorodienelactone => 2,3,5-Trichloromaleylacetate. 2,3,5-Trichlorodienelactone + H2O <=> 2,3,5-Trichloromaleylacetate (R09136, EC 3.1.1.45). Catalysed by carboxymethylenebutenolidase: RBB81_11720, RBB81_16440.
